Organism: Lotus japonicus
Source: MapMan bin assignment (MapMan store resource 543)

Genes assigned to this bin (4):
lotjagi6g1v0076100, lotjagi1g1v0077100, lotjagi1g1v0441800, lotjagi3g1v0208100

MapMan bin: Phytohormone action > jasmonic acid > conjugation and degradation > jasmonic acid oxidase (JOX/JAO)
Identifier: 11.7.3.5
Parent bin: Phytohormone action > jasmonic acid > conjugation and degradation
